Polypeptide chain elongation in Vagococcus silagei

Class: Protein biosynthesis. Proteins placed by automatic annotation (unreviewed entries).

Other members. Genes: efp (ESZ54_04030, A0A4S3B559)
